Glyoxylate cycle in Pichia membranifaciens

Class: Carbohydrate metabolism. Proteins placed by automatic annotation (unreviewed entries).

Sub-pathway: (S)-malate from isocitrate
Step 2 of 2: malate synthase (EC 2.3.3.9). Genes: PMKS-003387 (A0A1Q2YK82)
  glyoxylate + acetyl-CoA + H2O = (S)-malate + CoA + H(+) [RHEA:18181]
